MapMan bin: Lipid metabolism > glycerolipid metabolism > phosphatidylethanolamine metabolism > N-acylethanolamine metabolism > lyso-glycerophospholipid acyltransferase *(NAPES)
Species: Solanum tuberosum
Database: MapMan bin assignment (Mercator4 v7, UniTato)
Identifier: 5.2.3.5.2
Parent bin: Lipid metabolism > glycerolipid metabolism > phosphatidylethanolamine metabolism > N-acylethanolamine metabolism

Genes assigned to this bin (1):
- Soltu.DM.02G011140
